# Lysine biosynthesis - Echinicola marina
KEGG pathway emai00300
Organism: Echinicola marina (Prokaryotes > Bacteria > Bacteroidota > Echinicola)
Genes are placed on KEGG's reference pathway by orthology. The organism may not use every step.
Class: Metabolism > Amino acid metabolism

## Lysine biosynthesis, DAP aminotransferase pathway, aspartate => lysine (module M00527, complete in this genome)
(1) L-Aspartate => 4-Phospho-L-aspartate. ATP + L-Aspartate <=> ADP + 4-Phospho-L-aspartate (R00480, EC 2.7.2.4). Catalysed by aspartate kinase: KZP23_05240; bifunctional aspartokinase / homoserine dehydrogenase 1: thrA (KZP23_10005).
(2) 4-Phospho-L-aspartate => L-Aspartate 4-semialdehyde. L-Aspartate 4-semialdehyde + Orthophosphate + NADP+ <=> 4-Phospho-L-aspartate + NADPH + H+ (R02291, EC 1.2.1.11). Catalysed by aspartate-semialdehyde dehydrogenase: KZP23_03830.
(3) L-Aspartate 4-semialdehyde => (2S,4S)-4-Hydroxy-2,3,4,5-tetrahydrodipicolinate. L-Aspartate 4-semialdehyde + Pyruvate <=> (2S,4S)-4-Hydroxy-2,3,4,5-tetrahydrodipicolinate + H2O (R10147, EC 4.3.3.7). Catalysed by 4-hydroxy-tetrahydrodipicolinate synthase: dapA (KZP23_21165).
(4) (2S,4S)-4-Hydroxy-2,3,4,5-tetrahydrodipicolinate => 2,3,4,5-Tetrahydrodipicolinate. 2,3,4,5-Tetrahydrodipicolinate + NAD+ + H2O <=> (2S,4S)-4-Hydroxy-2,3,4,5-tetrahydrodipicolinate + NADH + H+ (R04198, EC 1.17.1.8). Catalysed by 4-hydroxy-tetrahydrodipicolinate reductase: dapB (KZP23_11995). Alternatively: 2,3,4,5-Tetrahydrodipicolinate + NADP+ + H2O <=> (2S,4S)-4-Hydroxy-2,3,4,5-tetrahydrodipicolinate + NADPH + H+ (R04199, EC 1.17.1.8). Catalysed by 4-hydroxy-tetrahydrodipicolinate reductase: dapB.
(5) 2,3,4,5-Tetrahydrodipicolinate <=> LL-2,6-Diaminoheptanedioate. LL-2,6-Diaminoheptanedioate + 2-Oxoglutarate <=> 2,3,4,5-Tetrahydrodipicolinate + L-Glutamate + H2O (R07613, EC 2.6.1.83). Catalysed by LL-diaminopimelate aminotransferase: KZP23_00590.
(6) LL-2,6-Diaminoheptanedioate <=> meso-2,6-Diaminoheptanedioate (R02735, EC 5.1.1.7). Catalysed by diaminopimelate epimerase: dapF (KZP23_07005).
(7) meso-2,6-Diaminoheptanedioate => L-Lysine. meso-2,6-Diaminoheptanedioate <=> L-Lysine + CO2 (R00451, EC 4.1.1.20). Catalysed by diaminopimelate decarboxylase: lysA (KZP23_07210).

## Lysine biosynthesis, succinyl-DAP pathway, aspartate => lysine (module M00016, partly present)
(1) L-Aspartate => 4-Phospho-L-aspartate. Reaction R00480 (KZP23_05240, thrA), as in step 1 of module M00527.
(2) 4-Phospho-L-aspartate => L-Aspartate 4-semialdehyde. Reaction R02291 (KZP23_03830), as in step 2 of module M00527.
(3) L-Aspartate 4-semialdehyde => (2S,4S)-4-Hydroxy-2,3,4,5-tetrahydrodipicolinate. Reaction R10147 (dapA), as in step 3 of module M00527.
(4) (2S,4S)-4-Hydroxy-2,3,4,5-tetrahydrodipicolinate => 2,3,4,5-Tetrahydrodipicolinate. Reaction R04198 (dapB), as in step 4 of module M00527. Alternatively: Reaction R04199 (dapB), as in step 4 of module M00527.
(5) 2,3,4,5-Tetrahydrodipicolinate => N-Succinyl-2-L-amino-6-oxoheptanedioate. Succinyl-CoA + 2,3,4,5-Tetrahydrodipicolinate + H2O <=> CoA + N-Succinyl-2-L-amino-6-oxoheptanedioate (R04365, EC 2.3.1.117). Catalysed by 2,3,4,5-tetrahydropyridine-2,6-dicarboxylate N-succinyltransferase: KZP23_18250.
(6) N-Succinyl-2-L-amino-6-oxoheptanedioate <=> N-Succinyl-LL-2,6-diaminoheptanedioate. N-Succinyl-LL-2,6-diaminoheptanedioate + 2-Oxoglutarate <=> N-Succinyl-2-L-amino-6-oxoheptanedioate + L-Glutamate (R04475, EC 2.6.1.17). Catalysed by acetylornithine/N-succinyldiaminopimelate aminotransferase: KZP23_20650.
(7) N-Succinyl-LL-2,6-diaminoheptanedioate => LL-2,6-Diaminoheptanedioate. Reaction R02734. No gene is listed for this step.
(8) LL-2,6-Diaminoheptanedioate <=> meso-2,6-Diaminoheptanedioate. Reaction R02735 (dapF), as in step 6 of module M00527.
(9) meso-2,6-Diaminoheptanedioate => L-Lysine. Reaction R00451 (lysA), as in step 7 of module M00527.

## Further reactions
- meso-2,6-Diaminoheptanedioate => UDP-N-acetylmuramoyl-L-alanyl-gamma-D-glutamyl-meso-2,6-diaminopimelate. ATP + UDP-N-acetylmuramoyl-L-alanyl-D-glutamate + meso-2,6-Diaminoheptanedioate <=> ADP + Orthophosphate + UDP-N-acetylmuramoyl-L-alanyl-gamma-D-glutamyl-meso-2,6-diaminopimelate (R02788, EC 6.3.2.13). Catalysed by UDP-N-acetylmuramoyl-L-alanyl-D-glutamate--2,6-diaminopimelate ligase: KZP23_01470.
- UDP-N-acetylmuramoyl-L-alanyl-gamma-D-glutamyl-meso-2,6-diaminopimelate => UDP-N-acetylmuramoyl-L-alanyl-D-glutamyl-6-carboxy-L-lysyl-D-alanyl-D-alanine. ATP + UDP-N-acetylmuramoyl-L-alanyl-gamma-D-glutamyl-meso-2,6-diaminopimelate + D-Alanyl-D-alanine <=> ADP + Orthophosphate + UDP-N-acetylmuramoyl-L-alanyl-D-glutamyl-6-carboxy-L-lysyl-D-alanyl-D-alanine (R04617, EC 6.3.2.10). Catalysed by Alr-MurF fusion protein: KZP23_05070; UDP-N-acetylmuramoyl-tripeptide--D-alanyl-D-alanine ligase: KZP23_09665.
- L-Homoserine <=> L-Aspartate 4-semialdehyde. L-Homoserine + NAD+ <=> L-Aspartate 4-semialdehyde + NADH + H+ (R01773, EC 1.1.1.3). Catalysed by bifunctional aspartokinase / homoserine dehydrogenase 1: thrA.
- L-Homoserine <=> L-Aspartate 4-semialdehyde. L-Homoserine + NADP+ <=> L-Aspartate 4-semialdehyde + NADPH + H+ (R01775, EC 1.1.1.3). Catalysed by bifunctional aspartokinase / homoserine dehydrogenase 1: thrA.

## Modules complete in this genome
- Lysine biosynthesis, DAP aminotransferase pathway, aspartate => lysine (M00527)
